N-glycan metabolism in Homo sapiens
Subsystem of ecHepG2_batch (ecModels, ecHepG2), a genome-scale metabolic model of Homo sapiens. It holds 173 reactions and 64 genes.

1. (No1) (HMR_7263No1)
   CTP [cytosol] + dolichol [cytosol] + 0.0044803 prot_Q9UPQ8 [extracellular] -> CDP [cytosol] + dolichyl-phosphate [cytosol]
   Genes: DOLK

2. (No1) (HMR_7264No1)
   dolichyl-phosphate [cytosol] + UDP-N-acetylglucosamine [cytosol] + 0.00017921 prot_Q9H3H5 [extracellular] -> N-acetyl-D-glucosaminyldiphosphodolichol [cytosol] + UMP [cytosol]
   Genes: DPAGT1

3. (arm) (arm_HMR_7265)
   N-acetyl-D-glucosaminyldiphosphodolichol + UDP-N-acetylglucosamine -> pmet_HMR_7265  (cytosol)
   Genes: ALG13 or ALG14

4. (No1) (HMR_7265No1)
   pmet_HMR_7265 [cytosol] + 8.25e-06 prot_Q9NP73 [extracellular] -> N,N-chitobiosyldiphosphodolichol [cytosol] + UDP [cytosol]
   Genes: ALG13

5. (No1) (HMR_7266No1)
   GDP-mannose [cytosol] + N,N-chitobiosyldiphosphodolichol [cytosol] + 95.7854 prot_Q9BT22 [extracellular] -> beta-D-mannosyldiacetylchitobiosyldiphosphodolichol [cytosol] + GDP [cytosol]
   Genes: ALG1

6. (No1) (HMR_7267No1)
   beta-D-mannosyldiacetylchitobiosyldiphosphodolichol [cytosol] + GDP-mannose [cytosol] + 95.7854 prot_Q9H553 [extracellular] -> alpha-D-mannosyl-beta-D-mannosyl-diacetylchitobiosyldiphosphodolichol [cytosol] + GDP [cytosol]
   Genes: ALG2

7. (No1) (HMR_7268No1)
   alpha-D-mannosyl-beta-D-mannosyl-diacetylchitobiosyldiphosphodolichol [cytosol] + GDP-mannose [cytosol] + 95.7854 prot_Q9H553 [extracellular] -> G00005 [cytosol] + GDP [cytosol]
   Genes: ALG2

8. (No1) (HMR_7269No1)
   G00005 [cytosol] + GDP-mannose [cytosol] + 95.7854 prot_Q2TAA5 [extracellular] -> G10526 [cytosol] + GDP [cytosol]
   Genes: ALG11

9. (No1) (HMR_7270No1)
   G10526 [cytosol] + GDP-mannose [cytosol] + 95.7854 prot_Q2TAA5 [extracellular] -> G00006 [cytosol] + GDP [cytosol]
   Genes: ALG11

10. (No2) (HMR_7265No2)
   pmet_HMR_7265 [cytosol] + 8.25e-06 prot_Q96F25 [extracellular] -> N,N-chitobiosyldiphosphodolichol [cytosol] + UDP [cytosol]
   Genes: ALG14

11. (arm) (arm_HMR_7271)
   dolichyl-phosphate + GDP-mannose -> pmet_HMR_7271  (cytosol)
   Genes: DPM1 or DPM2 or DPM3

12. (No1) (HMR_7271No1)
   pmet_HMR_7271 [cytosol] + 95.7854 prot_O60762 [extracellular] -> dolichyl-phosphate-D-mannose [cytosol] + GDP [cytosol]
   Genes: DPM1

13. (No2) (HMR_7271No2)
   pmet_HMR_7271 [cytosol] + 95.7854 prot_O94777 [extracellular] -> dolichyl-phosphate-D-mannose [cytosol] + GDP [cytosol]
   Genes: DPM2

14. (No3) (HMR_7271No3)
   pmet_HMR_7271 [cytosol] + 95.7854 prot_Q9P2X0 [extracellular] -> dolichyl-phosphate-D-mannose [cytosol] + GDP [cytosol]
   Genes: DPM3

15. (No1) (HMR_7274No1)
   dolichyl-phosphate-D-mannose [endoplasmic reticulum] + G00006 [endoplasmic reticulum] + 5.0875e-08 prot_Q92685 [extracellular] -> dolichyl-phosphate [endoplasmic reticulum] + G10595 [endoplasmic reticulum]
   Genes: ALG3

16. (No1) (HMR_7261No1)
   dolichyl-phosphate [endoplasmic reticulum] + H2O [endoplasmic reticulum] + 5.0875e-08 prot_Q5BKT4 [extracellular] -> dolichol [endoplasmic reticulum] + Pi [endoplasmic reticulum]
   Genes: ALG10

17. (No1) (HMR_7278No1)
   dolichyl-phosphate [endoplasmic reticulum] + UDP-glucose [endoplasmic reticulum] + 3.858e-06 prot_Q9Y673 [extracellular] -> dolichyl-D-glucosyl-phosphate [endoplasmic reticulum] + UDP [endoplasmic reticulum]
   Genes: ALG5

18. (No1) (HMR_7279No1)
   dolichyl-D-glucosyl-phosphate [endoplasmic reticulum] + G00007 [endoplasmic reticulum] + 5.0875e-08 prot_Q9Y672 [extracellular] -> dolichyl-phosphate [endoplasmic reticulum] + G10598 [endoplasmic reticulum]
   Genes: ALG6

19. (No1) (HMR_7280No1)
   dolichyl-D-glucosyl-phosphate [endoplasmic reticulum] + G10598 [endoplasmic reticulum] + 5.0875e-08 prot_Q9BVK2 [extracellular] -> dolichyl-phosphate [endoplasmic reticulum] + G10599 [endoplasmic reticulum]
   Genes: ALG8

20. (arm) (arm_HMR_7281)
   dolichyl-D-glucosyl-phosphate + G10599 -> pmet_HMR_7281  (endoplasmic reticulum)
   Genes: ALG10 or ALG10B

21. (No1) (HMR_7281No1)
   5.0875e-08 prot_Q5BKT4 [extracellular] + pmet_HMR_7281 [endoplasmic reticulum] -> (Glc)3 (GlcNAc)2 (Man)9 (PP-Dol)1 [endoplasmic reticulum] + dolichyl-phosphate [endoplasmic reticulum]
   Genes: ALG10

22. (arm) (arm_HMR_7285)
   (Glc)3 (GlcNAc)2 (Man)9 (PP-Dol)1 + L-asparagine -> pmet_HMR_7285  (endoplasmic reticulum)
   Genes: TUSC3 or RPN2 or DAD1 or STT3A or STT3B or RPN1 or DDOST

23. (No1) (HMR_7285No1)
   pmet_HMR_7285 [endoplasmic reticulum] + 0.024172 prot_Q13454 [extracellular] -> (alpha-D-Glucosyl)3-(alpha-D-mannosyl)8-beta-D-mannosyl-diacetylchitobiosyl-L-asparagine (protein) [endoplasmic reticulum] + dolichyl-diphosphate [endoplasmic reticulum]
   Genes: TUSC3

24. (No1) (HMR_7286No1)
   (alpha-D-Glucosyl)3-(alpha-D-mannosyl)8-beta-D-mannosyl-diacetylchitobiosyl-L-asparagine (protein) [endoplasmic reticulum] + H2O [endoplasmic reticulum] + 1.9157e-07 prot_Q13724 [extracellular] -> (alpha-D-Glucosyl)2-(alpha-D-mannosyl)8-beta-D-mannosyl-diacetylchitobiosyl-L-asparagine (protein) [endoplasmic reticulum] + glucose [endoplasmic reticulum]
   Genes: MOGS

25. (No1) (HMR_7287No1)
   (alpha-D-Glucosyl)2-(alpha-D-mannosyl)8-beta-D-mannosyl-diacetylchitobiosyl-L-asparagine (protein) [endoplasmic reticulum] + H2O [endoplasmic reticulum] + 5.0148e-05 prot_Q14697 [extracellular] -> (alpha-D-Glucosyl)-(alpha-D-mannosyl)8-beta-D-mannosyl-diacetylchitobiosyl-L-asparagine (protein) [endoplasmic reticulum] + glucose [endoplasmic reticulum]
   Genes: GANAB

26. HMR_7288
   (alpha-D-Glucosyl)-(alpha-D-mannosyl)8-beta-D-mannosyl-diacetylchitobiosyl-L-asparagine (protein) + H2O -> glucosyl-(alpha-D-mannosyl)7-beta-D-mannosyl-diacetylchitobiosyl-L-asparagine, isoform C (protein) + mannose  (endoplasmic reticulum)

27. (arm) (arm_HMR_7291)
   glucosyl-(alpha-D-mannosyl)7-beta-D-mannosyl-diacetylchitobiosyl-L-asparagine, isoform C (protein) + H2O -> pmet_HMR_7291  (endoplasmic reticulum)
   Genes: MAN1A1 or MAN1B1 or MAN1A2

28. (No1) (HMR_7291No1)
   7.5075e-05 prot_P33908 [extracellular] + pmet_HMR_7291 [endoplasmic reticulum] -> glucosyl-(alpha-D-mannosyl)6-beta-D-mannosyl-diacetylchitobiosyl-L-asparagine (protein) [endoplasmic reticulum] + mannose [endoplasmic reticulum]
   Genes: MAN1A1

29. (No2) (HMR_7291No2)
   7.5075e-05 prot_Q9UKM7 [extracellular] + pmet_HMR_7291 [endoplasmic reticulum] -> glucosyl-(alpha-D-mannosyl)6-beta-D-mannosyl-diacetylchitobiosyl-L-asparagine (protein) [endoplasmic reticulum] + mannose [endoplasmic reticulum]
   Genes: MAN1B1

30. (No3) (HMR_7291No3)
   7.5075e-05 prot_O60476 [extracellular] + pmet_HMR_7291 [endoplasmic reticulum] -> glucosyl-(alpha-D-mannosyl)6-beta-D-mannosyl-diacetylchitobiosyl-L-asparagine (protein) [endoplasmic reticulum] + mannose [endoplasmic reticulum]
   Genes: MAN1A2

31. HMR_7290
   (alpha-D-Glucosyl)-(alpha-D-mannosyl)8-beta-D-mannosyl-diacetylchitobiosyl-L-asparagine (protein) + H2O -> (alpha-D-mannosyl)8-beta-D-mannosyl-diacetylchitobiosyl-L-asparagine (protein) + glucose  (endoplasmic reticulum)

32. (arm) (arm_HMR_7293)
   (alpha-D-mannosyl)8-beta-D-mannosyl-diacetylchitobiosyl-L-asparagine (protein) + H2O -> pmet_HMR_7293  (endoplasmic reticulum)
   Genes: MAN1A1 or MAN1B1 or MAN1A2

33. (No1) (HMR_7293No1)
   7.5075e-05 prot_P33908 [extracellular] + pmet_HMR_7293 [endoplasmic reticulum] -> (alpha-D-mannosyl)7-beta-D-mannosyl-diacetylchitobiosyl-L-asparagine, isoform B (protein) [endoplasmic reticulum] + mannose [endoplasmic reticulum]
   Genes: MAN1A1

34. (No2) (HMR_7293No2)
   7.5075e-05 prot_Q9UKM7 [extracellular] + pmet_HMR_7293 [endoplasmic reticulum] -> (alpha-D-mannosyl)7-beta-D-mannosyl-diacetylchitobiosyl-L-asparagine, isoform B (protein) [endoplasmic reticulum] + mannose [endoplasmic reticulum]
   Genes: MAN1B1

35. (No3) (HMR_7293No3)
   7.5075e-05 prot_O60476 [extracellular] + pmet_HMR_7293 [endoplasmic reticulum] -> (alpha-D-mannosyl)7-beta-D-mannosyl-diacetylchitobiosyl-L-asparagine, isoform B (protein) [endoplasmic reticulum] + mannose [endoplasmic reticulum]
   Genes: MAN1A2

36. (arm) (arm_HMR_7289)
   (alpha-D-Glucosyl)-(alpha-D-mannosyl)8-beta-D-mannosyl-diacetylchitobiosyl-L-asparagine (protein) + H2O -> pmet_HMR_7289  (endoplasmic reticulum)
   Genes: MAN1A1 or MAN1B1 or MAN1A2

37. (No1) (HMR_7289No1)
   pmet_HMR_7289 [endoplasmic reticulum] + 7.5075e-05 prot_P33908 [extracellular] -> glucosyl-(alpha-D-mannosyl)7-beta-D-mannosyl-diacetylchitobiosyl-L-asparagine, isoform B (protein) [endoplasmic reticulum] + mannose [endoplasmic reticulum]
   Genes: MAN1A1

38. (No2) (HMR_7289No2)
   pmet_HMR_7289 [endoplasmic reticulum] + 7.5075e-05 prot_Q9UKM7 [extracellular] -> glucosyl-(alpha-D-mannosyl)7-beta-D-mannosyl-diacetylchitobiosyl-L-asparagine, isoform B (protein) [endoplasmic reticulum] + mannose [endoplasmic reticulum]
   Genes: MAN1B1

39. (No3) (HMR_7289No3)
   pmet_HMR_7289 [endoplasmic reticulum] + 7.5075e-05 prot_O60476 [extracellular] -> glucosyl-(alpha-D-mannosyl)7-beta-D-mannosyl-diacetylchitobiosyl-L-asparagine, isoform B (protein) [endoplasmic reticulum] + mannose [endoplasmic reticulum]
   Genes: MAN1A2

40. (No1) (HMR_8691No1)
   dolichyl-diphosphate [endoplasmic reticulum] + H2O [endoplasmic reticulum] + 1.1574e-06 prot_Q86YN1 [extracellular] -> dolichyl-phosphate [endoplasmic reticulum] + Pi [endoplasmic reticulum]
   Genes: DOLPP1

41. (No2) (HMR_7285No2)
   pmet_HMR_7285 [endoplasmic reticulum] + 0.024172 prot_P04844 [extracellular] -> (alpha-D-Glucosyl)3-(alpha-D-mannosyl)8-beta-D-mannosyl-diacetylchitobiosyl-L-asparagine (protein) [endoplasmic reticulum] + dolichyl-diphosphate [endoplasmic reticulum]
   Genes: RPN2

42. (No3) (HMR_7285No3)
   pmet_HMR_7285 [endoplasmic reticulum] + 0.024172 prot_P61803 [extracellular] -> (alpha-D-Glucosyl)3-(alpha-D-mannosyl)8-beta-D-mannosyl-diacetylchitobiosyl-L-asparagine (protein) [endoplasmic reticulum] + dolichyl-diphosphate [endoplasmic reticulum]
   Genes: DAD1

43. (No4) (HMR_7285No4)
   pmet_HMR_7285 [endoplasmic reticulum] + 0.024172 prot_P46977 [extracellular] -> (alpha-D-Glucosyl)3-(alpha-D-mannosyl)8-beta-D-mannosyl-diacetylchitobiosyl-L-asparagine (protein) [endoplasmic reticulum] + dolichyl-diphosphate [endoplasmic reticulum]
   Genes: STT3A

44. (No5) (HMR_7285No5)
   pmet_HMR_7285 [endoplasmic reticulum] + 0.024172 prot_Q8TCJ2 [extracellular] -> (alpha-D-Glucosyl)3-(alpha-D-mannosyl)8-beta-D-mannosyl-diacetylchitobiosyl-L-asparagine (protein) [endoplasmic reticulum] + dolichyl-diphosphate [endoplasmic reticulum]
   Genes: STT3B

45. (No6) (HMR_7285No6)
   pmet_HMR_7285 [endoplasmic reticulum] + 0.024172 prot_P04843 [extracellular] -> (alpha-D-Glucosyl)3-(alpha-D-mannosyl)8-beta-D-mannosyl-diacetylchitobiosyl-L-asparagine (protein) [endoplasmic reticulum] + dolichyl-diphosphate [endoplasmic reticulum]
   Genes: RPN1

46. (No7) (HMR_7285No7)
   pmet_HMR_7285 [endoplasmic reticulum] + 0.024172 prot_P39656 [extracellular] -> (alpha-D-Glucosyl)3-(alpha-D-mannosyl)8-beta-D-mannosyl-diacetylchitobiosyl-L-asparagine (protein) [endoplasmic reticulum] + dolichyl-diphosphate [endoplasmic reticulum]
   Genes: DDOST

47. (No2) (HMR_7281No2)
   pmet_HMR_7281 [endoplasmic reticulum] + 5.0875e-08 prot_Q5I7T1 [extracellular] -> (Glc)3 (GlcNAc)2 (Man)9 (PP-Dol)1 [endoplasmic reticulum] + dolichyl-phosphate [endoplasmic reticulum]
   Genes: ALG10B

48. (No1) (HMR_7275No1)
   dolichyl-phosphate-D-mannose [endoplasmic reticulum] + G10595 [endoplasmic reticulum] + 5.0875e-08 prot_Q9H6U8 [extracellular] -> dolichyl-phosphate [endoplasmic reticulum] + G10596 [endoplasmic reticulum]
   Genes: ALG9

49. (No1) (HMR_7276No1)
   dolichyl-phosphate-D-mannose [endoplasmic reticulum] + G10596 [endoplasmic reticulum] + 5.0875e-08 prot_Q9BV10 [extracellular] -> dolichyl-phosphate [endoplasmic reticulum] + G10597 [endoplasmic reticulum]
   Genes: ALG12

50. (No1) (HMR_7277No1)
   dolichyl-phosphate-D-mannose [endoplasmic reticulum] + G10597 [endoplasmic reticulum] + 5.0875e-08 prot_Q9H6U8 [extracellular] -> dolichyl-phosphate [endoplasmic reticulum] + G00007 [endoplasmic reticulum]
   Genes: ALG9

51. (arm) (arm_HMR_7308)
   (alpha-D-mannosyl)8-beta-D-mannosyl-diacetylchitobiosyl-L-asparagine (protein) + H2O -> pmet_HMR_7308  (Golgi apparatus)
   Genes: MAN1A1 or MAN1B1 or MAN1A2

52. (No1) (HMR_7308No1)
   7.5075e-05 prot_P33908 [extracellular] + pmet_HMR_7308 [Golgi apparatus] -> (alpha-D-mannosyl)7-beta-D-mannosyl-diacetylchitobiosyl-L-asparagine, isoform A (protein) [Golgi apparatus] + mannose [Golgi apparatus]
   Genes: MAN1A1

53. (arm) (arm_HMR_7310)
   (alpha-D-mannosyl)7-beta-D-mannosyl-diacetylchitobiosyl-L-asparagine, isoform A (protein) + H2O -> pmet_HMR_7310  (Golgi apparatus)
   Genes: MAN1A1 or MAN1B1 or MAN1A2

54. (No1) (HMR_7310No1)
   7.5075e-05 prot_P33908 [extracellular] + pmet_HMR_7310 [Golgi apparatus] -> (alpha-D-mannosyl)6-beta-D-mannosyl-diacetylchitobiosyl-L-asparagine (protein) (A) [Golgi apparatus] + mannose [Golgi apparatus]
   Genes: MAN1A1

55. (arm) (arm_HMR_7315)
   (alpha-D-mannosyl)6-beta-D-mannosyl-diacetylchitobiosyl-L-asparagine (protein) (A) + H2O -> pmet_HMR_7315  (Golgi apparatus)
   Genes: MAN1A1 or MAN1B1 or MAN1A2

56. (No1) (HMR_7315No1)
   7.5075e-05 prot_P33908 [extracellular] + pmet_HMR_7315 [Golgi apparatus] -> (alpha-D-mannosyl)5-beta-D-mannosyl-diacetylchitobiosyl-L-asparagine (protein) (C) [Golgi apparatus] + mannose [Golgi apparatus]
   Genes: MAN1A1

57. (arm) (arm_HMR_7320)
   (alpha-D-mannosyl)5-beta-D-mannosyl-diacetylchitobiosyl-L-asparagine (protein) (C) + H2O -> pmet_HMR_7320  (Golgi apparatus)
   Genes: MAN1A1 or MAN1B1 or MAN1A2

58. (No1) (HMR_7320No1)
   7.5075e-05 prot_P33908 [extracellular] + pmet_HMR_7320 [Golgi apparatus] -> (alpha-D-mannosyl)4-beta-D-mannosyl-diacetylchitobiosyl-L-asparagine (protein) [Golgi apparatus] + mannose [Golgi apparatus]
   Genes: MAN1A1

59. (No1) (HMR_7323No1)
   (alpha-D-mannosyl)4-beta-D-mannosyl-diacetylchitobiosyl-L-asparagine (protein) [Golgi apparatus] + UDP-N-acetylglucosamine [Golgi apparatus] + 0.00044516 prot_P26572 [extracellular] -> nm4masn [Golgi apparatus] + UDP [Golgi apparatus]
   Genes: MGAT1

60. (arm) (arm_HMR_7324)
   2 H2O + nm4masn -> pmet_HMR_7324  (Golgi apparatus)
   Genes: MAN2A1 or MAN2A2

61. (No1) (HMR_7324No1)
   pmet_HMR_7324 [Golgi apparatus] + 5.9481e-05 prot_Q16706 [extracellular] -> 2 mannose [Golgi apparatus] + nm2masn [Golgi apparatus]
   Genes: MAN2A1

62. (No1) (HMR_7325No1)
   nm2masn [Golgi apparatus] + UDP-N-acetylglucosamine [Golgi apparatus] + 1.4881e-05 prot_Q10469 [extracellular] -> n2m2masn [Golgi apparatus] + UDP [Golgi apparatus]
   Genes: MGAT2

63. (arm) (arm_HMR_7327)
   n2m2masn + UDP-N-acetylglucosamine -> pmet_HMR_7327  (Golgi apparatus)
   Genes: MGAT4A or MGAT4B

64. (No1) (HMR_7327No1)
   pmet_HMR_7327 [Golgi apparatus] + 0.00016395 prot_Q9UM21 [extracellular] -> G00020 [Golgi apparatus] + UDP [Golgi apparatus]
   Genes: MGAT4A

65. (No1) (HMR_7328No1)
   G00020 [Golgi apparatus] + UDP-N-acetylglucosamine [Golgi apparatus] + 1.3774e-06 prot_Q09328 [extracellular] -> G00021 [Golgi apparatus] + UDP [Golgi apparatus]
   Genes: MGAT5

66. (No2) (HMR_7327No2)
   pmet_HMR_7327 [Golgi apparatus] + 0.00016395 prot_Q9UQ53 [extracellular] -> G00020 [Golgi apparatus] + UDP [Golgi apparatus]
   Genes: MGAT4B

67. (No1) (HMR_7332No1)
   GDP-L-fucose [Golgi apparatus] + n2m2masn [Golgi apparatus] + 0.00061728 prot_Q9BYC5 [extracellular] -> fn2m2masn [Golgi apparatus] + GDP [Golgi apparatus]
   Genes: FUT8

68. (arm) (arm_HMR_7333)
   fn2m2masn + 2 UDP-galactose -> pmet_HMR_7333  (Golgi apparatus)
   Genes: B4GALT1 or B4GALT2 or B4GALT5 or B4GALT3

69. (No1) (HMR_7333No1)
   1.0923e-07 prot_P15291 [extracellular] + pmet_HMR_7333 [Golgi apparatus] -> l2fn2m2masn [Golgi apparatus] + 2 UDP [Golgi apparatus]
   Genes: B4GALT1

70. (No1) (HMR_7334No1)
   2 CMP-N-acetylneuraminate [Golgi apparatus] + l2fn2m2masn [Golgi apparatus] + 0.00094162 prot_P15907 [extracellular] -> 2 CMP [Golgi apparatus] + PA6 [Golgi apparatus]
   Genes: ST6GAL1

71. (No2) (HMR_7333No2)
   1.0923e-07 prot_O60909 [extracellular] + pmet_HMR_7333 [Golgi apparatus] -> l2fn2m2masn [Golgi apparatus] + 2 UDP [Golgi apparatus]
   Genes: B4GALT2

72. (No3) (HMR_7333No3)
   1.0923e-07 prot_O43286 [extracellular] + pmet_HMR_7333 [Golgi apparatus] -> l2fn2m2masn [Golgi apparatus] + 2 UDP [Golgi apparatus]
   Genes: B4GALT5

73. (No4) (HMR_7333No4)
   pmet_HMR_7333 [Golgi apparatus] + 1.0923e-07 prot_O60512 [extracellular] -> l2fn2m2masn [Golgi apparatus] + 2 UDP [Golgi apparatus]
   Genes: B4GALT3

74. (arm) (arm_HMR_8693)
   n2m2masn + UDP-N-acetylglucosamine -> pmet_HMR_8693  (Golgi apparatus)
   Genes: MGAT4A or MGAT4B

75. (No1) (HMR_8693No1)
   0.00016395 prot_Q9UM21 [extracellular] + pmet_HMR_8693 [Golgi apparatus] -> n3m2masn [Golgi apparatus] + UDP [Golgi apparatus]
   Genes: MGAT4A

76. (No1) (HMR_8694No1)
   n3m2masn [Golgi apparatus] + UDP-N-acetylglucosamine [Golgi apparatus] + 1.3774e-06 prot_Q09328 [extracellular] -> n4m2masn [Golgi apparatus] + UDP [Golgi apparatus]
   Genes: MGAT5

77. (No2) (HMR_8693No2)
   0.00016395 prot_Q9UQ53 [extracellular] + pmet_HMR_8693 [Golgi apparatus] -> n3m2masn [Golgi apparatus] + UDP [Golgi apparatus]
   Genes: MGAT4B

78. (No2) (HMR_7324No2)
   pmet_HMR_7324 [Golgi apparatus] + 5.9481e-05 prot_P49641 [extracellular] -> 2 mannose [Golgi apparatus] + nm2masn [Golgi apparatus]
   Genes: MAN2A2

79. (No2) (HMR_7320No2)
   7.5075e-05 prot_Q9UKM7 [extracellular] + pmet_HMR_7320 [Golgi apparatus] -> (alpha-D-mannosyl)4-beta-D-mannosyl-diacetylchitobiosyl-L-asparagine (protein) [Golgi apparatus] + mannose [Golgi apparatus]
   Genes: MAN1B1

80. (No3) (HMR_7320No3)
   7.5075e-05 prot_O60476 [extracellular] + pmet_HMR_7320 [Golgi apparatus] -> (alpha-D-mannosyl)4-beta-D-mannosyl-diacetylchitobiosyl-L-asparagine (protein) [Golgi apparatus] + mannose [Golgi apparatus]
   Genes: MAN1A2

81. (No2) (HMR_7315No2)
   7.5075e-05 prot_Q9UKM7 [extracellular] + pmet_HMR_7315 [Golgi apparatus] -> (alpha-D-mannosyl)5-beta-D-mannosyl-diacetylchitobiosyl-L-asparagine (protein) (C) [Golgi apparatus] + mannose [Golgi apparatus]
   Genes: MAN1B1

82. (No3) (HMR_7315No3)
   7.5075e-05 prot_O60476 [extracellular] + pmet_HMR_7315 [Golgi apparatus] -> (alpha-D-mannosyl)5-beta-D-mannosyl-diacetylchitobiosyl-L-asparagine (protein) (C) [Golgi apparatus] + mannose [Golgi apparatus]
   Genes: MAN1A2

83. (No2) (HMR_7310No2)
   7.5075e-05 prot_Q9UKM7 [extracellular] + pmet_HMR_7310 [Golgi apparatus] -> (alpha-D-mannosyl)6-beta-D-mannosyl-diacetylchitobiosyl-L-asparagine (protein) (A) [Golgi apparatus] + mannose [Golgi apparatus]
   Genes: MAN1B1

84. (No3) (HMR_7310No3)
   7.5075e-05 prot_O60476 [extracellular] + pmet_HMR_7310 [Golgi apparatus] -> (alpha-D-mannosyl)6-beta-D-mannosyl-diacetylchitobiosyl-L-asparagine (protein) (A) [Golgi apparatus] + mannose [Golgi apparatus]
   Genes: MAN1A2

85. (arm) (arm_HMR_7313)
   (alpha-D-mannosyl)7-beta-D-mannosyl-diacetylchitobiosyl-L-asparagine, isoform A (protein) + H2O -> pmet_HMR_7313  (Golgi apparatus)
   Genes: MAN1A1 or MAN1B1 or MAN1A2

86. (No1) (HMR_7313No1)
   7.5075e-05 prot_P33908 [extracellular] + pmet_HMR_7313 [Golgi apparatus] -> (alpha-D-mannosyl)6-beta-D-mannosyl-diacetylchitobiosyl-L-asparagine (protein) (C) [Golgi apparatus] + mannose [Golgi apparatus]
   Genes: MAN1A1

87. (arm) (arm_HMR_7319)
   (alpha-D-mannosyl)6-beta-D-mannosyl-diacetylchitobiosyl-L-asparagine (protein) (C) + H2O -> pmet_HMR_7319  (Golgi apparatus)
   Genes: MAN1A1 or MAN1B1 or MAN1A2

88. (No1) (HMR_7319No1)
   7.5075e-05 prot_P33908 [extracellular] + pmet_HMR_7319 [Golgi apparatus] -> (alpha-D-mannosyl)5-beta-D-mannosyl-diacetylchitobiosyl-L-asparagine (protein) (C) [Golgi apparatus] + mannose [Golgi apparatus]
   Genes: MAN1A1

89. (No2) (HMR_7319No2)
   7.5075e-05 prot_Q9UKM7 [extracellular] + pmet_HMR_7319 [Golgi apparatus] -> (alpha-D-mannosyl)5-beta-D-mannosyl-diacetylchitobiosyl-L-asparagine (protein) (C) [Golgi apparatus] + mannose [Golgi apparatus]
   Genes: MAN1B1

90. (No3) (HMR_7319No3)
   7.5075e-05 prot_O60476 [extracellular] + pmet_HMR_7319 [Golgi apparatus] -> (alpha-D-mannosyl)5-beta-D-mannosyl-diacetylchitobiosyl-L-asparagine (protein) (C) [Golgi apparatus] + mannose [Golgi apparatus]
   Genes: MAN1A2

91. (No2) (HMR_7313No2)
   7.5075e-05 prot_Q9UKM7 [extracellular] + pmet_HMR_7313 [Golgi apparatus] -> (alpha-D-mannosyl)6-beta-D-mannosyl-diacetylchitobiosyl-L-asparagine (protein) (C) [Golgi apparatus] + mannose [Golgi apparatus]
   Genes: MAN1B1

92. (No3) (HMR_7313No3)
   7.5075e-05 prot_O60476 [extracellular] + pmet_HMR_7313 [Golgi apparatus] -> (alpha-D-mannosyl)6-beta-D-mannosyl-diacetylchitobiosyl-L-asparagine (protein) (C) [Golgi apparatus] + mannose [Golgi apparatus]
   Genes: MAN1A2

93. (No2) (HMR_7308No2)
   7.5075e-05 prot_Q9UKM7 [extracellular] + pmet_HMR_7308 [Golgi apparatus] -> (alpha-D-mannosyl)7-beta-D-mannosyl-diacetylchitobiosyl-L-asparagine, isoform A (protein) [Golgi apparatus] + mannose [Golgi apparatus]
   Genes: MAN1B1

94. (No3) (HMR_7308No3)
   7.5075e-05 prot_O60476 [extracellular] + pmet_HMR_7308 [Golgi apparatus] -> (alpha-D-mannosyl)7-beta-D-mannosyl-diacetylchitobiosyl-L-asparagine, isoform A (protein) [Golgi apparatus] + mannose [Golgi apparatus]
   Genes: MAN1A2

95. (arm) (arm_HMR_7309)
   (alpha-D-mannosyl)8-beta-D-mannosyl-diacetylchitobiosyl-L-asparagine (protein) + H2O -> pmet_HMR_7309  (Golgi apparatus)
   Genes: MAN1A1 or MAN1B1 or MAN1A2

96. (No1) (HMR_7309No1)
   7.5075e-05 prot_P33908 [extracellular] + pmet_HMR_7309 [Golgi apparatus] -> (alpha-D-mannosyl)7-beta-D-mannosyl-diacetylchitobiosyl-L-asparagine, isoform C (protein) [Golgi apparatus] + mannose [Golgi apparatus]
   Genes: MAN1A1

97. (arm) (arm_HMR_7314)
   (alpha-D-mannosyl)7-beta-D-mannosyl-diacetylchitobiosyl-L-asparagine, isoform C (protein) + H2O -> pmet_HMR_7314  (Golgi apparatus)
   Genes: MAN1A1 or MAN1B1 or MAN1A2

98. (No1) (HMR_7314No1)
   7.5075e-05 prot_P33908 [extracellular] + pmet_HMR_7314 [Golgi apparatus] -> (alpha-D-mannosyl)6-beta-D-mannosyl-diacetylchitobiosyl-L-asparagine (protein) (C) [Golgi apparatus] + mannose [Golgi apparatus]
   Genes: MAN1A1

99. (No2) (HMR_7314No2)
   7.5075e-05 prot_Q9UKM7 [extracellular] + pmet_HMR_7314 [Golgi apparatus] -> (alpha-D-mannosyl)6-beta-D-mannosyl-diacetylchitobiosyl-L-asparagine (protein) (C) [Golgi apparatus] + mannose [Golgi apparatus]
   Genes: MAN1B1

100. (No3) (HMR_7314No3)
   7.5075e-05 prot_O60476 [extracellular] + pmet_HMR_7314 [Golgi apparatus] -> (alpha-D-mannosyl)6-beta-D-mannosyl-diacetylchitobiosyl-L-asparagine (protein) (C) [Golgi apparatus] + mannose [Golgi apparatus]
   Genes: MAN1A2

101. (No2) (HMR_7309No2)
   7.5075e-05 prot_Q9UKM7 [extracellular] + pmet_HMR_7309 [Golgi apparatus] -> (alpha-D-mannosyl)7-beta-D-mannosyl-diacetylchitobiosyl-L-asparagine, isoform C (protein) [Golgi apparatus] + mannose [Golgi apparatus]
   Genes: MAN1B1

102. (No3) (HMR_7309No3)
   7.5075e-05 prot_O60476 [extracellular] + pmet_HMR_7309 [Golgi apparatus] -> (alpha-D-mannosyl)7-beta-D-mannosyl-diacetylchitobiosyl-L-asparagine, isoform C (protein) [Golgi apparatus] + mannose [Golgi apparatus]
   Genes: MAN1A2

103. (arm) (arm_HMR_7311)
   (alpha-D-mannosyl)7-beta-D-mannosyl-diacetylchitobiosyl-L-asparagine, isoform B (protein) + H2O -> pmet_HMR_7311  (Golgi apparatus)
   Genes: MAN1A1 or MAN1B1 or MAN1A2

104. (No1) (HMR_7311No1)
   7.5075e-05 prot_P33908 [extracellular] + pmet_HMR_7311 [Golgi apparatus] -> (alpha-D-mannosyl)6-beta-D-mannosyl-diacetylchitobiosyl-L-asparagine (protein) (B1) [Golgi apparatus] + mannose [Golgi apparatus]
   Genes: MAN1A1

105. (arm) (arm_HMR_7316)
   (alpha-D-mannosyl)6-beta-D-mannosyl-diacetylchitobiosyl-L-asparagine (protein) (B1) + H2O -> pmet_HMR_7316  (Golgi apparatus)
   Genes: MAN1A1 or MAN1B1 or MAN1A2

106. (No1) (HMR_7316No1)
   7.5075e-05 prot_P33908 [extracellular] + pmet_HMR_7316 [Golgi apparatus] -> (alpha-D-mannosyl)5-beta-D-mannosyl-diacetylchitobiosyl-L-asparagine (protein) (B1) [Golgi apparatus] + mannose [Golgi apparatus]
   Genes: MAN1A1

107. (arm) (arm_HMR_7321)
   (alpha-D-mannosyl)5-beta-D-mannosyl-diacetylchitobiosyl-L-asparagine (protein) (B1) + H2O -> pmet_HMR_7321  (Golgi apparatus)
   Genes: MAN1A1 or MAN1B1 or MAN1A2

108. (No1) (HMR_7321No1)
   7.5075e-05 prot_P33908 [extracellular] + pmet_HMR_7321 [Golgi apparatus] -> (alpha-D-mannosyl)4-beta-D-mannosyl-diacetylchitobiosyl-L-asparagine (protein) [Golgi apparatus] + mannose [Golgi apparatus]
   Genes: MAN1A1

109. (No2) (HMR_7321No2)
   7.5075e-05 prot_Q9UKM7 [extracellular] + pmet_HMR_7321 [Golgi apparatus] -> (alpha-D-mannosyl)4-beta-D-mannosyl-diacetylchitobiosyl-L-asparagine (protein) [Golgi apparatus] + mannose [Golgi apparatus]
   Genes: MAN1B1

110. (No3) (HMR_7321No3)
   7.5075e-05 prot_O60476 [extracellular] + pmet_HMR_7321 [Golgi apparatus] -> (alpha-D-mannosyl)4-beta-D-mannosyl-diacetylchitobiosyl-L-asparagine (protein) [Golgi apparatus] + mannose [Golgi apparatus]
   Genes: MAN1A2

111. (No2) (HMR_7316No2)
   7.5075e-05 prot_Q9UKM7 [extracellular] + pmet_HMR_7316 [Golgi apparatus] -> (alpha-D-mannosyl)5-beta-D-mannosyl-diacetylchitobiosyl-L-asparagine (protein) (B1) [Golgi apparatus] + mannose [Golgi apparatus]
   Genes: MAN1B1

112. (No3) (HMR_7316No3)
   7.5075e-05 prot_O60476 [extracellular] + pmet_HMR_7316 [Golgi apparatus] -> (alpha-D-mannosyl)5-beta-D-mannosyl-diacetylchitobiosyl-L-asparagine (protein) (B1) [Golgi apparatus] + mannose [Golgi apparatus]
   Genes: MAN1A2

113. (No2) (HMR_7311No2)
   7.5075e-05 prot_Q9UKM7 [extracellular] + pmet_HMR_7311 [Golgi apparatus] -> (alpha-D-mannosyl)6-beta-D-mannosyl-diacetylchitobiosyl-L-asparagine (protein) (B1) [Golgi apparatus] + mannose [Golgi apparatus]
   Genes: MAN1B1

114. (No3) (HMR_7311No3)
   7.5075e-05 prot_O60476 [extracellular] + pmet_HMR_7311 [Golgi apparatus] -> (alpha-D-mannosyl)6-beta-D-mannosyl-diacetylchitobiosyl-L-asparagine (protein) (B1) [Golgi apparatus] + mannose [Golgi apparatus]
   Genes: MAN1A2

115. (arm) (arm_HMR_7312)
   (alpha-D-mannosyl)7-beta-D-mannosyl-diacetylchitobiosyl-L-asparagine, isoform B (protein) + H2O -> pmet_HMR_7312  (Golgi apparatus)
   Genes: MAN1A1 or MAN1B1 or MAN1A2

116. (No1) (HMR_7312No1)
   7.5075e-05 prot_P33908 [extracellular] + pmet_HMR_7312 [Golgi apparatus] -> (alpha-D-mannosyl)6-beta-D-mannosyl-diacetylchitobiosyl-L-asparagine (protein) (B2) [Golgi apparatus] + mannose [Golgi apparatus]
   Genes: MAN1A1

117. (arm) (arm_HMR_7317)
   (alpha-D-mannosyl)6-beta-D-mannosyl-diacetylchitobiosyl-L-asparagine (protein) (B2) + H2O -> pmet_HMR_7317  (Golgi apparatus)
   Genes: MAN1A1 or MAN1B1 or MAN1A2

118. (No1) (HMR_7317No1)
   7.5075e-05 prot_P33908 [extracellular] + pmet_HMR_7317 [Golgi apparatus] -> (alpha-D-mannosyl)5-beta-D-mannosyl-diacetylchitobiosyl-L-asparagine (protein) (B1) [Golgi apparatus] + mannose [Golgi apparatus]
   Genes: MAN1A1

119. (No2) (HMR_7317No2)
   7.5075e-05 prot_Q9UKM7 [extracellular] + pmet_HMR_7317 [Golgi apparatus] -> (alpha-D-mannosyl)5-beta-D-mannosyl-diacetylchitobiosyl-L-asparagine (protein) (B1) [Golgi apparatus] + mannose [Golgi apparatus]
   Genes: MAN1B1

120. (No3) (HMR_7317No3)
   7.5075e-05 prot_O60476 [extracellular] + pmet_HMR_7317 [Golgi apparatus] -> (alpha-D-mannosyl)5-beta-D-mannosyl-diacetylchitobiosyl-L-asparagine (protein) (B1) [Golgi apparatus] + mannose [Golgi apparatus]
   Genes: MAN1A2

121. (arm) (arm_HMR_7318)
   (alpha-D-mannosyl)6-beta-D-mannosyl-diacetylchitobiosyl-L-asparagine (protein) (B2) + H2O -> pmet_HMR_7318  (Golgi apparatus)
   Genes: MAN1A1 or MAN1B1 or MAN1A2

122. (No1) (HMR_7318No1)
   7.5075e-05 prot_P33908 [extracellular] + pmet_HMR_7318 [Golgi apparatus] -> (alpha-D-mannosyl)5-beta-D-mannosyl-diacetylchitobiosyl-L-asparagine (protein) (B2) [Golgi apparatus] + mannose [Golgi apparatus]
   Genes: MAN1A1

123. (arm) (arm_HMR_7322)
   (alpha-D-mannosyl)5-beta-D-mannosyl-diacetylchitobiosyl-L-asparagine (protein) (B2) + H2O -> pmet_HMR_7322  (Golgi apparatus)
   Genes: MAN1A1 or MAN1B1 or MAN1A2

124. (No1) (HMR_7322No1)
   7.5075e-05 prot_P33908 [extracellular] + pmet_HMR_7322 [Golgi apparatus] -> (alpha-D-mannosyl)4-beta-D-mannosyl-diacetylchitobiosyl-L-asparagine (protein) [Golgi apparatus] + mannose [Golgi apparatus]
   Genes: MAN1A1

125. (No2) (HMR_7322No2)
   7.5075e-05 prot_Q9UKM7 [extracellular] + pmet_HMR_7322 [Golgi apparatus] -> (alpha-D-mannosyl)4-beta-D-mannosyl-diacetylchitobiosyl-L-asparagine (protein) [Golgi apparatus] + mannose [Golgi apparatus]
   Genes: MAN1B1

126. (No3) (HMR_7322No3)
   7.5075e-05 prot_O60476 [extracellular] + pmet_HMR_7322 [Golgi apparatus] -> (alpha-D-mannosyl)4-beta-D-mannosyl-diacetylchitobiosyl-L-asparagine (protein) [Golgi apparatus] + mannose [Golgi apparatus]
   Genes: MAN1A2

127. (No2) (HMR_7318No2)
   7.5075e-05 prot_Q9UKM7 [extracellular] + pmet_HMR_7318 [Golgi apparatus] -> (alpha-D-mannosyl)5-beta-D-mannosyl-diacetylchitobiosyl-L-asparagine (protein) (B2) [Golgi apparatus] + mannose [Golgi apparatus]
   Genes: MAN1B1

128. (No3) (HMR_7318No3)
   7.5075e-05 prot_O60476 [extracellular] + pmet_HMR_7318 [Golgi apparatus] -> (alpha-D-mannosyl)5-beta-D-mannosyl-diacetylchitobiosyl-L-asparagine (protein) (B2) [Golgi apparatus] + mannose [Golgi apparatus]
   Genes: MAN1A2

129. (No2) (HMR_7312No2)
   7.5075e-05 prot_Q9UKM7 [extracellular] + pmet_HMR_7312 [Golgi apparatus] -> (alpha-D-mannosyl)6-beta-D-mannosyl-diacetylchitobiosyl-L-asparagine (protein) (B2) [Golgi apparatus] + mannose [Golgi apparatus]
   Genes: MAN1B1

130. (No3) (HMR_7312No3)
   7.5075e-05 prot_O60476 [extracellular] + pmet_HMR_7312 [Golgi apparatus] -> (alpha-D-mannosyl)6-beta-D-mannosyl-diacetylchitobiosyl-L-asparagine (protein) (B2) [Golgi apparatus] + mannose [Golgi apparatus]
   Genes: MAN1A2

131. (arm) (arm_HMR_7580)
   H2O + PA6 -> pmet_HMR_7580  (extracellular)
   Genes: FUCA2 or FUCA1

132. (No1) (HMR_7580No1)
   pmet_HMR_7580 + 1.6244e-05 prot_Q9BTY2 -> 6-deoxy-L-galactose + de-Fuc form of PA6  (extracellular)
   Genes: FUCA2

133. (No2) (HMR_7580No2)
   pmet_HMR_7580 + 1.6244e-05 prot_P04066 -> 6-deoxy-L-galactose + de-Fuc form of PA6  (extracellular)
   Genes: FUCA1

134. (arm) (arm_HMR_7582)
   H2O + PA6 -> pmet_HMR_7582  (lysosome)
   Genes: FUCA2 or FUCA1

135. (No1) (HMR_7582No1)
   1.6244e-05 prot_Q9BTY2 [extracellular] + pmet_HMR_7582 [lysosome] -> 6-deoxy-L-galactose [lysosome] + de-Fuc form of PA6 [lysosome]
   Genes: FUCA2

136. (No1) (HMR_7574No1)
   de-Fuc form of PA6 [lysosome] + H2O [lysosome] + 1.0684e-06 prot_P20933 [extracellular] -> L-asparagine [lysosome] + de-Fuc form of PA6 (wo peptide linkage) [lysosome]
   Genes: AGA

137. (No1) (HMR_7575No1)
   de-Fuc form of PA6 (wo peptide linkage) [lysosome] + H2O [lysosome] + 0.00013175 prot_Q8NFI3 [extracellular] -> de-Fuc, GlcNAc removed PA6 (wo peptide linkage) [lysosome] + N-acetylglucosamine [lysosome]
   Genes: ENGASE

138. (arm) (arm_HMR_7576)
   de-Fuc, GlcNAc removed PA6 (wo peptide linkage) + 2 H2O -> pmet_HMR_7576  (lysosome)
   Genes: CTSA or NEU3 or GLB1 or NEU4 or NEU1

139. (No1) (HMR_7576No1)
   pmet_HMR_7576 [lysosome] + 1.5632e-07 prot_P10619 [extracellular] -> l2n2m2mn [lysosome] + 2 N-acetylneuraminate [lysosome]
   Genes: CTSA

140. (arm) (arm_HMR_7577)
   2 H2O + l2n2m2mn -> pmet_HMR_7577  (lysosome)
   Genes: CTSA or GALNS or GLB1 or NEU1

141. (No1) (HMR_7577No1)
   1.5632e-07 prot_P10619 [extracellular] + pmet_HMR_7577 [lysosome] -> 2 galactose [lysosome] + n2m2mn [lysosome]
   Genes: CTSA

142. (arm) (arm_HMR_7578)
   2 H2O + n2m2mn -> pmet_HMR_7578  (lysosome)
   Genes: HEXB or HEXD or HEXA

143. (No1) (HMR_7578No1)
   2.0032e-07 prot_P07686 [extracellular] + pmet_HMR_7578 [lysosome] -> (alpha-D-mannosyl)2-beta-D-mannosyl-N-acetylglucosamine [lysosome] + 2 N-acetylglucosamine [lysosome]
   Genes: HEXB

144. (arm) (arm_HMR_7428)
   (alpha-D-mannosyl)2-beta-D-mannosyl-N-acetylglucosamine + 2 H2O -> pmet_HMR_7428  (lysosome)
   Genes: MAN2B2 or MAN2B1 or MAN2C1

145. (No1) (HMR_7428No1)
   pmet_HMR_7428 [lysosome] + 1.294e-05 prot_Q9Y2E5 [extracellular] -> beta-1,4-mannose-N-acetylglucosamine [lysosome] + 2 mannose [lysosome]
   Genes: MAN2B2

146. (No1) (HMR_7429No1)
   beta-1,4-mannose-N-acetylglucosamine [lysosome] + H2O [lysosome] + 5.9186e-06 prot_O00462 [extracellular] -> mannose [lysosome] + N-acetylglucosamine [lysosome]
   Genes: MANBA

147. (No2) (HMR_7428No2)
   pmet_HMR_7428 [lysosome] + 1.294e-05 prot_O00754 [extracellular] -> beta-1,4-mannose-N-acetylglucosamine [lysosome] + 2 mannose [lysosome]
   Genes: MAN2B1

148. (No3) (HMR_7428No3)
   pmet_HMR_7428 [lysosome] + 1.294e-05 prot_Q9NTJ4 [extracellular] -> beta-1,4-mannose-N-acetylglucosamine [lysosome] + 2 mannose [lysosome]
   Genes: MAN2C1

149. (No2) (HMR_7578No2)
   2.0032e-07 prot_Q8WVB3 [extracellular] + pmet_HMR_7578 [lysosome] -> (alpha-D-mannosyl)2-beta-D-mannosyl-N-acetylglucosamine [lysosome] + 2 N-acetylglucosamine [lysosome]
   Genes: HEXD

150. (No3) (HMR_7578No3)
   2.0032e-07 prot_P06865 [extracellular] + pmet_HMR_7578 [lysosome] -> (alpha-D-mannosyl)2-beta-D-mannosyl-N-acetylglucosamine [lysosome] + 2 N-acetylglucosamine [lysosome]
   Genes: HEXA

151. (No2) (HMR_7577No2)
   pmet_HMR_7577 [lysosome] + 5.1824e-05 prot_P34059 [extracellular] -> 2 galactose [lysosome] + n2m2mn [lysosome]
   Genes: GALNS

152. (No3) (HMR_7577No3)
   1.9069e-06 prot_P16278 [extracellular] + pmet_HMR_7577 [lysosome] -> 2 galactose [lysosome] + n2m2mn [lysosome]
   Genes: GLB1

153. (No4) (HMR_7577No4)
   1.2077e-05 prot_Q99519 [extracellular] + pmet_HMR_7577 [lysosome] -> 2 galactose [lysosome] + n2m2mn [lysosome]
   Genes: NEU1

154. (No2) (HMR_7576No2)
   pmet_HMR_7576 [lysosome] + 1.2077e-05 prot_Q9UQ49 [extracellular] -> l2n2m2mn [lysosome] + 2 N-acetylneuraminate [lysosome]
   Genes: NEU3

155. (No3) (HMR_7576No3)
   1.9069e-06 prot_P16278 [extracellular] + pmet_HMR_7576 [lysosome] -> l2n2m2mn [lysosome] + 2 N-acetylneuraminate [lysosome]
   Genes: GLB1

156. (No4) (HMR_7576No4)
   pmet_HMR_7576 [lysosome] + 1.2077e-05 prot_Q8WWR8 [extracellular] -> l2n2m2mn [lysosome] + 2 N-acetylneuraminate [lysosome]
   Genes: NEU4

157. (No5) (HMR_7576No5)
   pmet_HMR_7576 [lysosome] + 1.2077e-05 prot_Q99519 [extracellular] -> l2n2m2mn [lysosome] + 2 N-acetylneuraminate [lysosome]
   Genes: NEU1

158. (No2) (HMR_7582No2)
   1.6244e-05 prot_P04066 [extracellular] + pmet_HMR_7582 [lysosome] -> 6-deoxy-L-galactose [lysosome] + de-Fuc form of PA6 [lysosome]
   Genes: FUCA1

159. (No1) (HMR_7585No1)
   H2O [lysosome] + n2m2nmasn [lysosome] + 1.0684e-06 prot_P20933 [extracellular] -> L-asparagine [lysosome] + n2m2nm [lysosome]
   Genes: AGA

160. (No1) (HMR_7586No1)
   H2O [lysosome] + n2m2nm [lysosome] + 0.00013175 prot_Q8NFI3 [extracellular] -> n2m2nmn [lysosome] + N-acetylglucosamine [lysosome]
   Genes: ENGASE

161. (arm) (arm_HMR_7587)
   3 H2O + n2m2nmn -> pmet_HMR_7587  (lysosome)
   Genes: HEXB or HEXD or HEXA

162. (No1) (HMR_7587No1)
   2.0032e-07 prot_P07686 [extracellular] + pmet_HMR_7587 [lysosome] -> (alpha-D-mannosyl)2-beta-D-mannosyl-N-acetylglucosamine [lysosome] + 3 N-acetylglucosamine [lysosome]
   Genes: HEXB

163. (No2) (HMR_7587No2)
   2.0032e-07 prot_Q8WVB3 [extracellular] + pmet_HMR_7587 [lysosome] -> (alpha-D-mannosyl)2-beta-D-mannosyl-N-acetylglucosamine [lysosome] + 3 N-acetylglucosamine [lysosome]
   Genes: HEXD

164. (No3) (HMR_7587No3)
   2.0032e-07 prot_P06865 [extracellular] + pmet_HMR_7587 [lysosome] -> (alpha-D-mannosyl)2-beta-D-mannosyl-N-acetylglucosamine [lysosome] + 3 N-acetylglucosamine [lysosome]
   Genes: HEXA

165. HMR 7255 (HMR_7255)
   dehydrodolichol-diphosphate -> dolichyl-diphosphate  (cytosol)

166. (No1) (HMR_7256No1)
   dolichyl-diphosphate [cytosol] + H2O [cytosol] + 1.1574e-06 prot_Q86YN1 [extracellular] -> dolichyl-phosphate [cytosol] + Pi [cytosol]
   Genes: DOLPP1

167. (arm) (arm_HMR_1532)
   PPi + trans,trans,cis-geranyl-geranyl-pp -> pmet_HMR_1532  (cytosol)
   Genes: GGPS1 or FDPS

168. (No1) (HMR_1532No1)
   pmet_HMR_1532 [cytosol] + 2.8935e-08 prot_O95749 [extracellular] -> dimethylallyl-PP [cytosol] + farnesyl-PP [cytosol]
   Genes: GGPS1

169. (reversible) (arm) (arm_HMR_1532_REV)
   dimethylallyl-PP + farnesyl-PP -> pmet_HMR_1532_REV  (cytosol)
   Genes: GGPS1 or FDPS

170. (reversible) (No1) (HMR_1532_REVNo1)
   2.8935e-08 prot_O95749 [extracellular] + pmet_HMR_1532_REV [cytosol] -> PPi [cytosol] + trans,trans,cis-geranyl-geranyl-pp [cytosol]
   Genes: GGPS1

171. (No1) (HMR_7254No1)
   isopentenyl-pPP [cytosol] + 17.6 trans,trans,cis-geranyl-geranyl-pp [cytosol] + 2.8935e-08 prot_Q86SQ9 [extracellular] -> 0.1 dehydrodolichol-diphosphate [cytosol] + 17.6 PPi [cytosol]
   Genes: DHDDS

172. (reversible) (No2) (HMR_1532_REVNo2)
   0.00024428 prot_P14324 [extracellular] + pmet_HMR_1532_REV [cytosol] -> PPi [cytosol] + trans,trans,cis-geranyl-geranyl-pp [cytosol]
   Genes: FDPS

173. (No2) (HMR_1532No2)
   pmet_HMR_1532 [cytosol] + 0.00024428 prot_P14324 [extracellular] -> dimethylallyl-PP [cytosol] + farnesyl-PP [cytosol]
   Genes: FDPS